Menaquinone biosynthesis in Amphritea atlantica

Class: Quinol/quinone metabolism. Proteins placed by automatic annotation (unreviewed entries).

Sub-pathway: menaquinol from 1,4-dihydroxy-2-naphthoate
Step 2 of 2: demethylmenaquinone methyltransferase (EC 2.1.1.163); 2-methoxy-6-polyprenyl-1,4-benzoquinol methylase (EC 2.1.1.201). Genes: ubiE (SAMN03080615_01041, A0A1H9ERQ2)
  a 2-demethylmenaquinol + S-adenosyl-L-methionine = a menaquinol + S-adenosyl-L-homocysteine + H(+) [RHEA:42640]
  a 2-methoxy-6-(all-trans-polyprenyl)benzene-1,4-diol + S-adenosyl-L-methionine = a 5-methoxy-2-methyl-3-(all-trans-polyprenyl)benzene-1,4-diol + S-adenosyl-L-homocysteine + H(+) [RHEA:28286]
